xylan biosynthesis

Organism: Cucumis sativus
Source: CucumberCyc enzyme list, placed on PMN pathways by enzyme name (computationally predicted pathway/genome database)

Reactions in order:
1. UDP-α-D-xylose + a (1→4)-β-D-xylan => UDP + a (1→4)-β-D-xylan (EC 2.4.2.24; RXN-9104)
   enzyme: alpha-xylosyltransferase, encoded by Cucsa.307090, Cucsa.312290, Cucsa.312610, Cucsa.067880, Cucsa.256310, Cucsa.096870, Cucsa.096880, Cucsa.096890, Cucsa.017530, Cucsa.017540, Cucsa.099960, Cucsa.102610
2. UDP-α-D-glucuronate + a (1→4)-β-D-xylan => a glucuronoxylan + UDP (EC 2.4.1; RXN-9094)
   no enzyme is linked to this step in the database
3. UDP-β-L-arabinopyranose + a (1→4)-β-D-xylan => an arabinoxylan + UDP (EC 2.4.2; RXN-9093)
   no enzyme is linked to this step in the database
   follows step 1

Genes (12): Cucsa.307090, Cucsa.312290, Cucsa.312610, Cucsa.067880, Cucsa.256310, Cucsa.096870, Cucsa.096880, Cucsa.096890, Cucsa.017530, Cucsa.017540, Cucsa.099960, Cucsa.102610

Identifier: PWY-5800
Pathway class: Secondary Cell Wall
Linked pathways: UDP-α-D-xylose -> UDP-α-D-xylose biosynthesis
Evidence in the reference record: experimental
References: PMID 17944810

Summary (from the reference record of this pathway):
Xylans are a major group of hemicellulose present in the plant cell wall especially in the secondary cell wall and considered to be the second most abundant biopolymer in the plant kingdom. They consist of an β-(1- 4) linked D-xylosyl back bone partially substituted on C2 or C3 position with α- linked L-arabinose or acetyl esters or 4-O-methyl D-glucuronate or D-glucuronate. The ratio and type of substitution vary from plant to plant and even between cell types with in the same plant. While the primary cell walls of dicot plants have α-D-glucuronate (GlcA) and/or 4-O-methyl-α-D-glucuronate (4-O-Me-GlcA) residues as at O-2 of one out of every 6 to 12 xylosyl residue, the xylans in primary walls of grasses have abundant α-L-arabinofuranosyl side chains attached through (1-3) and (1-2) linkages and have only a small amount of glucuronosyl side chains[PMID 11469588].
